Organism: Zea mays B73
Source: MaizeGDB_E2P2_B73 E2P2 pathway table (computationally predicted pathway/genome database)

Steps:
1. L-glutamine + 2-oxoglutarate + NADH + H+ => 2 L-glutamate + NAD+ (EC 1.4.1.14)
   enzyme: glutamate synthase (NADH), encoded by Zm00001eb021930, Zm00001eb063460, Zm00001eb156610, Zm00001eb166270, Zm00001eb179950, Zm00001eb279170, Zm00001eb295210, Zm00001eb295220, Zm00001eb329810, Zm00001eb329820, Zm00001eb360480

Genes (11): Zm00001eb021930, Zm00001eb063460, Zm00001eb156610, Zm00001eb166270, Zm00001eb179950, Zm00001eb279170, Zm00001eb295210, Zm00001eb295220, Zm00001eb329810, Zm00001eb329820, Zm00001eb360480

The pathway described above is: L-glutamate biosynthesis IV

Identifier: GLUGLNSYN-PWY
Synonyms: L-glutamate biosynthesis from L-glutamine
Pathway class: L-glutamate Biosynthesis
Part of: ammonia assimilation cycle I
Linked pathways: L-glutamine -> L-glutamine biosynthesis I
Evidence in the reference record: author statement, computational

Summary (from the reference record of this pathway):
Glutamate synthase (glutamine-oxoglutarate aminotransferase, GOGAT) is an important enzyme involved in ammonia (nitrogen) assimilation. Arabidopsis, like many other plants, has both NADH-dependent and Ferredoxin-dependent GOGAT (Fd-GOGAT). The ferredoxin-dependent GOGAT is the predominant form found in Arabidopsis (glutamate biosynthesis V).
